# Lipid metabolism > glycerolipid metabolism > phosphatidate biosynthesis

Organism: Arabidopsis thaliana
Source: MapMan bin assignment (MapMan store resource 532)

Lipid metabolism > glycerolipid metabolism > phosphatidate biosynthesis > plastidial phosphatidate biosynthesis (3):
ATS1 ATS2 GLY1

Lipid metabolism > glycerolipid metabolism > phosphatidate biosynthesis > endoplasmic reticulum phosphatidate biosynthesis (12):
AT3G07690, GPAT4, GPAT5, GPAT6, GPAT7, GPAT8, GPAT9, GPDHC1, LPAT2, LPAT3, LPAT4, LPAT5

Lipid metabolism > glycerolipid metabolism > phosphatidate biosynthesis > mitochondrial lysophosphatidate biosynthesis (3):
GPAT1 GPAT2 GPAT3

Lipid metabolism > glycerolipid metabolism > phosphatidate biosynthesis > diacylglycerol kinase (7):
DGK6, DGK7, DGK3, DGK2, DGK4, DGK5, DGK1

Lipid metabolism > glycerolipid metabolism > phosphatidate biosynthesis > lyso-glycerophospholipid acyltransferase (1):
- At1g78690p (Phospholipid/glycerol acyltransferase family protein)

Identifier: 5.2.1
Parent bin: Lipid metabolism > glycerolipid metabolism
Child terms with annotated genes: Lipid metabolism > glycerolipid metabolism > phosphatidate biosynthesis > plastidial phosphatidate biosynthesis (3); Lipid metabolism > glycerolipid metabolism > phosphatidate biosynthesis > endoplasmic reticulum phosphatidate biosynthesis (12); Lipid metabolism > glycerolipid metabolism > phosphatidate biosynthesis > mitochondrial lysophosphatidate biosynthesis (3); Lipid metabolism > glycerolipid metabolism > phosphatidate biosynthesis > diacylglycerol kinase (7); Lipid metabolism > glycerolipid metabolism > phosphatidate biosynthesis > lyso-glycerophospholipid acyltransferase (1)
